Pathway: Linoleic acid metabolism - Brachypodium distachyon (stiff brome)
KEGG pathway bdi00591
Organism: Brachypodium distachyon (stiff brome) (Eukaryotes > Plants > Monocots > Grass family)
Projected from a reference pathway through KEGG orthologs, so not all of it need apply to this organism.
Class: Metabolism > Lipid metabolism

[Reactions]
Phosphatidylcholine => Linoleate. Phosphatidylcholine + H2O <=> 1-Acyl-sn-glycero-3-phosphocholine + Linoleate (R07064, EC 3.1.1.4). Catalysed by secretory phospholipase A2: 100831994; TAG lipase / steryl ester hydrolase / phospholipase A2 / LPA acyltransferase: 100825185, 100830722.
Linoleate => (9Z,11E)-(13S)-13-Hydroperoxyoctadeca-9,11-dienoic acid. Linoleate + Oxygen <=> (9Z,11E)-(13S)-13-Hydroperoxyoctadeca-9,11-dienoic acid (R03626, EC 1.13.11.12). Catalysed by lipoxygenase: 100821730, 100824090, 100827591, 100829163, 100831197, 100832776.
Linoleate => 9(S)-HPODE. Linoleate + Oxygen <=> 9(S)-HPODE (R07057, EC 1.13.11.58). Catalysed by linoleate 9S-lipoxygenase: 100821461, 100831787, 100833634, 100845752.
